One subsystem of EMBL GEMs Azospirillum thiophilum BV S, a genome-scale metabolic model of Azospirillum thiophilum BV S: 91 reactions and 63 genes.
The model file names no subsystems; reactions are grouped by the subsystem or pathway that their identifiers have in BiGG, VMH, KEGG or MetaCyc, so a group may be only a fragment of its pathway.

reaction | equation | compartment | EC | gene rule | PMID
Adenylate kinase | AMP + ATP <=> 2 ADP | cytosol | 2.7.4.3 | WP_045581822.1 | -
Adentylate kinase (GTP) | AMP + GTP <=> ADP + GDP | cytosol | 2.7.4.4 | WP_045581822.1 | -
Adenylate cyclase | ATP => CAMP + Diphosphate | cytosol | 4.6.1.1 | WP_045580817.1 or (WP_045582512.1 and WP_045583229.1) | -
3',5'-cyclic-nucleotide phosphodiesterase | CAMP + H2O => AMP + H+ | cytosol | 3.1.4.53 | WP_045580288.1 or WP_045584455.1 or WP_082108813.1 | -
ADPribose diphosphatase | ADPribose + H2O => AMP + 2 H+ + Alpha-D-Ribose 5-phosphate | cytosol | 3.6.1.13 | WP_045580262.1 or WP_045580976.1 or WP_045582162.1 or WP_045582530.1 | -
AMP nucleosidase | AMP + H2O => Adenine + Alpha-D-Ribose 5-phosphate | cytosol | 3.2.2.4 | WP_045581971.1 | -
Adenine deaminase | Adenine + H+ + H2O => Hypoxanthine + Ammonium | cytosol | 3.5.4.2 | WP_045584927.1 | -
Hypoxanthine dehydrogenase | H2O + Hypoxanthine + Nicotinamide adenine dinucleotide => H+ + Nicotinamide adenine dinucleotide - reduced + Xanthine | cytosol | 1.17.1.4 | WP_045583039.1 or WP_045583312.1 or WP_082109257.1 | -
Purine-nucleoside phosphorylase (Xanthosine) | Phosphate + Xanthosine <=> Alpha-D-Ribose 1-phosphate + Xanthine | cytosol | 2.4.2.1 | WP_045584226.1 | -
Purine-nucleoside phosphorylase (Adenosine) | Adenosine + Phosphate <=> Adenine + Alpha-D-Ribose 1-phosphate | cytosol | 2.4.2.1 | WP_045584226.1 | -
Adenine phosphoribosyltransferase | Adenine + 5-Phospho-alpha-D-ribose 1-diphosphate => AMP + Diphosphate | cytosol | 2.4.2.8 | WP_045584919.1 | -
Purine-nucleoside phosphorylase (Deoxyadenosine) | Deoxyadenosine + Phosphate <=> 2-Deoxy-D-ribose 1-phosphate + Adenine | cytosol | 2.4.2.1 | WP_045584226.1 | -
Deoxyuridine phosphorylase | Deoxyuridine + Phosphate <=> 2-Deoxy-D-ribose 1-phosphate + Uracil | cytosol | 2.4.2.4 | WP_045583653.1 or WP_045584224.1 | -
Purine-nucleoside phosphorylase (Deoxyguanosine) | Deoxyguanosine + Phosphate <=> 2-Deoxy-D-ribose 1-phosphate + Guanine | cytosol | 2.4.2.4 | WP_045584226.1 | -
Purine-nucleoside phosphorylase (Deoxyinosine) | Deoxyinosine + Phosphate <=> 2-Deoxy-D-ribose 1-phosphate + Hypoxanthine | cytosol | 2.4.2.4 | WP_045584226.1 | -
Thymidine phosphorylase | Phosphate + Thymidine <=> 2-Deoxy-D-ribose 1-phosphate + Thymine | cytosol | 2.4.2.4 | WP_045583653.1 or WP_045584224.1 | -
Hypoxanthine phosphoribosyltransferase (Hypoxanthine) | Hypoxanthine + 5-Phospho-alpha-D-ribose 1-diphosphate => IMP + Diphosphate | cytosol | 2.4.2.8 | WP_045581228.1 | -
5'-nucleotidase (IMP) | H2O + IMP => Inosine + Phosphate | cytosol | 3.1.3.5 | WP_045580142.1 | -
Insosine kinase | ATP + Inosine => ADP + H+ + IMP | cytosol | 2.7.1.73 | WP_045581282.1 | -
Purine-nucleoside phosphorylase (Inosine) | Inosine + Phosphate <=> Hypoxanthine + Alpha-D-Ribose 1-phosphate | cytosol | 2.4.2.15 | WP_045584226.1 | -
Purine-nucleoside phosphorylase (Guanosine) | Guanosine + Phosphate <=> Guanine + Alpha-D-Ribose 1-phosphate | cytosol | 2.4.2.15 | WP_045584226.1 | -
Guanine deaminase | Guanine + H+ + H2O => Ammonium + Xanthine | cytosol | 3.5.4.3 | WP_045583861.1 | -
Xanthine dehydrogenase | H2O + Nicotinamide adenine dinucleotide + Xanthine => H+ + Nicotinamide adenine dinucleotide - reduced + Urate | cytosol | 1.17.1.4 | WP_045583039.1 or WP_045583312.1 or WP_082109257.1 | -
Xanthine phosphoribosyltransferase | 5-Phospho-alpha-D-ribose 1-diphosphate + Xanthine => Diphosphate + Xanthosine 5'-phosphate | cytosol | 2.4.2.8 | WP_045581228.1 | -
5'-nucleotidase (XMP) | H2O + Xanthosine 5'-phosphate => Phosphate + Xanthosine | cytosol | 3.1.3.5 | WP_045580142.1 | -
Guanine phosphoribosyltransferase | Guanine + 5-Phospho-alpha-D-ribose 1-diphosphate => GMP + Diphosphate | cytosol | 2.4.2.8 | WP_045581228.1 or WP_045584919.1 | -
Guanylate kinase (GMP:ATP) | ATP + GMP <=> ADP + GDP | cytosol | 2.7.4.8 | WP_045582276.1 | -
5'-nucleotidase (GMP) | GMP + H2O => Guanosine + Phosphate | cytosol | 3.1.3.5 | WP_045580142.1 | -
Guanosine kinase | ATP + Guanosine => ADP + GMP + H+ | cytosol | 2.7.1.73 | WP_045581282.1 | -
Pyrimidine-nucleoside phosphorylase (uracil) | Phosphate + Uridine <=> Alpha-D-Ribose 1-phosphate + Uracil | cytosol | 2.4.2.3 | - | -
Uracil phosphoribosyltransferase | 5-Phospho-alpha-D-ribose 1-diphosphate + Uracil => Diphosphate + UMP | cytosol | 2.4.2.9 | WP_045581166.1 | -
5'-nucleotidase (UMP) | H2O + UMP => Phosphate + Uridine | cytosol | 3.1.3.5 | WP_045580142.1 or WP_045581754.1 | -
UMP kinase | ATP + UMP <=> ADP + UDP | cytosol | 2.7.4.4 | WP_045580011.1 or WP_045582574.1 | -
ATP amine hydrolysis (spontaneous) | ATP + H+ + H2O => ITP + Ammonium | cytosol | 3.5.4.18 | none (spontaneous) | -
Adentylate kinase (ITP) | AMP + ITP <=> ADP + IDP | cytosol | - | WP_045581822.1 | -
Nucleoside triphosphate pyrophosphorylase (itp) | H2O + ITP => H+ + IMP + Diphosphate | cytosol | 3.6.1.8 | WP_045582500.1 | -
Cytosine deaminase | Cytosine + H+ + H2O => Ammonium + Uracil | cytosol | 3.5.4.1 | WP_045580633.1 or WP_045584428.1 | -
Cytidylate kinase (CMP) | ATP + CMP <=> ADP + CDP | cytosol | 2.7.4.25 | WP_045582574.1 | -
Nucleoside-diphosphate kinase (ATP:CDP) | ATP + CDP <=> ADP + CTP | cytosol | 2.7.4.6 | WP_045580342.1 or WP_045581822.1 | -
Nucleoside triphosphate pyrophosphorylase (ctp) | CTP + H2O => CMP + H+ + Diphosphate | cytosol | 3.6.1.8 | WP_045581695.1 or WP_045585889.1 | -
Ribonucleoside-diphosphate reductase (CDP) | CDP + Reduced thioredoxin => DCDP + H2O + Oxidized thioredoxin | cytosol | 1.17.4.1 | WP_045580869.1 or WP_045581239.1 or WP_045581668.1 | -
Cytidylate kinase (dCMP) | ATP + DCMP <=> ADP + DCDP | cytosol | 2.7.4.25 | WP_045582574.1 | -
Nucleoside-diphosphate kinase (ATP:dCDP) | ATP + DCDP <=> ADP + DCTP | cytosol | 2.7.4.6 | WP_045580342.1 or WP_045581822.1 | -
DCTP deaminase | DCTP + H+ + H2O => DUTP + Ammonium | cytosol | 3.5.4.13 | WP_012974761.1 | -
DUTP diphosphatase | DUTP + H2O => DUMP + H+ + Diphosphate | cytosol | 3.6.1.23 | WP_045581397.1 | -
5'-nucleotidase (dUMP) | DUMP + H2O => Deoxyuridine + Phosphate | cytosol | 3.1.3.89 | WP_045580142.1 | -
Deoxyuridine kinase (ATP:Deoxyuridine) | ATP + Deoxyuridine => ADP + DUMP + H+ | cytosol | 2.7.1.21 | - | -
Thymidylate synthase | DUMP + 5,10-Methylenetetrahydrofolate => 7,8-Dihydrofolate + DTMP | cytosol | 2.1.1.45 | WP_045583490.1 | -
DTMP kinase | ATP + DTMP <=> ADP + DTDP | cytosol | 2.7.4.9 | WP_045582302.1 | -
Nucleoside-diphosphate kinase (ATP:dTDP) | ATP + DTDP <=> ADP + DTTP | cytosol | 2.7.4.6 | WP_045580342.1 or WP_045581822.1 | -
Nucleoside triphosphate pyrophosphorylase (dttp) | DTTP + H2O => DTMP + H+ + Diphosphate | cytosol | 3.6.1.19 | WP_045585889.1 | -
5'-nucleotidase (dTMP) | DTMP + H2O => Phosphate + Thymidine | cytosol | 3.1.3.89 | WP_045580142.1 | -
Nucleoside-diphosphate kinase (ATP:dUDP) | ATP + DUDP <=> ADP + DUTP | cytosol | 2.7.4.6 | WP_045580342.1 or WP_045581822.1 | -
Nucleoside triphosphate pyrophosphorylase (dctp) | DCTP + H2O => DCMP + H+ + Diphosphate | cytosol | 3.6.1.65 | WP_045581695.1 or WP_045585889.1 | -
5'-nucleotidase (dCMP) | DCMP + H2O => Deoxycytidine + Phosphate | cytosol | 3.1.3.89 | WP_045580142.1 | -
Deoxycytidine deaminase | Deoxycytidine + H+ + H2O => Deoxyuridine + Ammonium | cytosol | 3.5.4.5 | WP_045584227.1 | -
Diguanylate cyclase | 2 GTP => 2 Diphosphate + Cyclic diguanosine monophosphate | cytosol | - | WP_045580288.1 or WP_045581755.1 or WP_045581881.1 or WP_045582086.1 or WP_045582432.1 or WP_045583101.1 or WP_045583377.1 or WP_045584943.1 or WP_045584990.1 or WP_045585882.1 or WP_045586291.1 or WP_060721713.1 or WP_082108776.1 or WP_082108926.1 | -
GTP diphosphohydrolase | GTP + 2 H2O => GMP + 2 H+ + 2 Phosphate | cytosol | 3.6.1.5 | WP_045580251.1 | -
GTP amine hydrolysis (spontaneous) | GTP + H+ + H2O => Ammonium + XTP | cytosol | - | none (spontaneous) | -
Nucleoside triphosphate pyrophosphorylase (xtp) | H2O + XTP => H+ + Diphosphate + Xanthosine 5'-phosphate | cytosol | 3.6.1.66 | WP_045582500.1 | -
Linear diguanylate phosphodiesterase | H2O + 5-Phosphoguanylyl(3->5)guanosine => 2 GMP + H+ | cytosol | - | - | -
Nucleoside-diphosphate kinase (ATP:GDP) | ATP + GDP <=> ADP + GTP | cytosol | 2.7.4.6 | WP_045580342.1 or WP_045581822.1 | -
Nucleoside-diphosphate kinase (ATP:UDP) | ATP + UDP <=> ADP + UTP | cytosol | 2.7.4.6 | WP_045580342.1 or WP_045581822.1 | -
Nucleoside triphosphate pyrophosphorylase (utp) | H2O + UTP => H+ + Diphosphate + UMP | cytosol | 3.6.1.8 | WP_045585889.1 | -
Ribonucleoside-triphosphate reductase (UTP) (flavodoxin) | UTP + Flavodoxin (reduced) - obsolete => DUTP + H2O + Flavodoxin (oxidized) - obsolete | cytosol | - | - | -
Nicotinate-nucleotide adenylyltransferase | ATP + H+ + Nicotinate D-ribonucleotide <=> Deamino-NAD+ + Diphosphate | cytosol | 2.7.7.18 | WP_045580898.1 or WP_082109247.1 | -
5'-nucleotidase (CMP) | CMP + H2O => Cytidine + Phosphate | cytosol | 3.1.3.91 | WP_045580142.1 or WP_045581754.1 | -
Cytidine deaminase | Cytidine + H+ + H2O => Ammonium + Uridine | cytosol | 3.5.4.5 | WP_045584227.1 | -
5'-nucleotidase (AMP) | AMP + H2O => Adenosine + Phosphate | cytosol | 3.1.3.5 | WP_045580142.1 | -
Adenosine deaminase | Adenosine + H+ + H2O => Inosine + Ammonium | cytosol | 3.5.4.4 | WP_045581417.1 | -
Adenosine kinase | Adenosine + ATP => ADP + AMP + H+ | cytosol | 2.7.1.74 | WP_045581282.1 or WP_045581822.1 | -
Nucleoside triphosphate pyrophosphorylase (gtp) | GTP + H2O => GMP + H+ + Diphosphate | cytosol | 3.6.1.8 | WP_045585889.1 | -
Nucleoside triphosphate pyrophosphorylase (atp) | ATP + H2O => AMP + H+ + Diphosphate | cytosol | 3.6.1.8 | WP_045585889.1 | -
Nucleoside triphosphate tripolyhydrolase | GTP + H2O => Guanosine + Inorganic triphosphate | cytosol | - | WP_082108900.1 | -
Ribonucleoside-diphosphate reductase (ADP) | ADP + Reduced thioredoxin => DADP + H2O + Oxidized thioredoxin | cytosol | 1.17.4.1 | WP_045580869.1 or WP_045581239.1 or WP_045581668.1 | -
Deoxyadenylate kinase | ATP + DAMP <=> ADP + DADP | cytosol | 2.7.4.3 | WP_045580123.1 or WP_045581822.1 | -
Nucleoside-diphosphate kinase (ATP:dADP) | ATP + DADP <=> ADP + DATP | cytosol | 2.7.4.6 | WP_045580342.1 or WP_045581822.1 | -
DATP amine hydrolysis (spontaneous) | DATP + H+ + H2O => DITP + Ammonium | cytosol | - | none (spontaneous) | -
Nucleoside triphosphate pyrophosphorylase (ditp) | DITP + H2O => DIMP + H+ + Diphosphate | cytosol | 3.6.1.66 | WP_045582500.1 | -
5'-nucleotidase (dIMP) | DIMP + H2O => Deoxyinosine + Phosphate | cytosol | - | WP_045580142.1 | -
Nucleoside triphosphate pyrophosphorylase (datp) | DATP + H2O => DAMP + H+ + Diphosphate | cytosol | 3.6.1.19 | WP_045585889.1 | -
5'-nucleotidase (dAMP) | DAMP + H2O => Deoxyadenosine + Phosphate | cytosol | 3.1.3.89 | WP_045580142.1 | -
Deoxyadenosine deaminase | Deoxyadenosine + H+ + H2O => Deoxyinosine + Ammonium | cytosol | 3.5.4.4 | WP_045581417.1 | -
Ribonucleoside-diphosphate reductase (GDP) | GDP + Reduced thioredoxin => DGDP + H2O + Oxidized thioredoxin | cytosol | 1.17.4.1 | WP_045580869.1 or WP_045581239.1 or WP_045581668.1 | -
Deoxyguanylate kinase (dGMP:ATP) | ATP + DGMP <=> ADP + DGDP | cytosol | 2.7.4.8 | WP_045582276.1 | -
Nucleoside-diphosphate kinase (ATP:dGDP) | ATP + DGDP <=> ADP + DGTP | cytosol | 2.7.4.6 | WP_045580342.1 or WP_045581822.1 | -
Nucleoside triphosphate pyrophosphorylase (dgtp) | DGTP + H2O => DGMP + H+ + Diphosphate | cytosol | 3.6.1.19 | WP_045585889.1 | -
5'-nucleotidase (dGMP) | DGMP + H2O => Deoxyguanosine + Phosphate | cytosol | 3.1.3.89 | WP_045580142.1 | -
Nucleoside triphosphate tripolyhydrolase | DGTP + H2O => Deoxyguanosine + Inorganic triphosphate | cytosol | 3.1.5.1 | WP_045584403.1 or WP_082108900.1 | -
Ribonucleoside-diphosphate reductase (UDP) | Reduced thioredoxin + UDP => DUDP + H2O + Oxidized thioredoxin | cytosol | 1.17.4.1 | WP_045580869.1 or WP_045581239.1 or WP_045581668.1 | -
Ribonucleoside-triphosphate reductase (ATP) (flavodoxin) | ATP + 2 Flavodoxin reduced + 2 H+ => DATP + 2 Flavodoxin semi oxidized + H2O | cytosol | - | - | -

Subsystem: Nucleotide Salvage Pathway